Thiamine biosynthesis in Thermophilibacter immobilis LZLJ-2

Genome GCF_015277515.1 (Actinomycetota); 6 of 11 orthologous groups present.

- ThiC, 4-amino-2-methyl-5-hydroxymethylpyrimidine (HMP) synthase ThiC (COG0422; EC 4.1.99.17): INP52_RS04550 (WP_194372759.1, 458 aa)
- ThiD, Hydroxymethylpyrimidine/phosphomethylpyrimidine kinase (COG0351; EC 2.7.1.49;EC 2.7.4.7): INP52_RS04565 (WP_194372762.1, 298 aa)
- ThiE, Thiamine monophosphate synthase (COG0352; EC 2.5.1.3): INP52_RS04560 (WP_194372761.1, 231 aa)
- ThiI, Adenylyl- and sulfurtransferase ThiI (COG0301; EC 2.8.1.4): INP52_RS04500 (WP_194372750.1, 417 aa)
- ThiM, Hydroxyethylthiazole kinase (COG2145; EC 2.7.1.50): INP52_RS04555 (WP_194372760.1, 280 aa)
- ThiN, Thiamine pyrophosphokinase (COG1564; EC 2.7.6.2): INP52_RS04255 (WP_194372690.1, 449 aa)
Not found in this genome: ThiS (COG2104), ThiG (COG2022), ThiH (COG1060), ThiL (COG0611), ThiR (COG1992)
